Tetrahydrofolate biosynthesis in Marinilabilia rubra

Class: Cofactor biosynthesis. Proteins placed by automatic annotation (unreviewed entries).

Sub-pathway: 2-amino-4-hydroxy-6-hydroxymethyl-7,8-dihydropteridine diphosphate from 7,8-dihydroneopterin triphosphate
Step 3 of 4: dihydroneopterin aldolase (EC 4.1.2.25). Genes: folB (DDZ16_18040, A0A2U2B4I4)
  7,8-dihydroneopterin = 6-hydroxymethyl-7,8-dihydropterin + glycolaldehyde [RHEA:10540]

Sub-pathway: 5,6,7,8-tetrahydrofolate from 7,8-dihydrofolate
Step 1 of 1: dihydrofolate reductase (EC 1.5.1.3). Genes: DDZ16_00565 (A0A2U2BD69)
  (6S)-5,6,7,8-tetrahydrofolate + NADP(+) = 7,8-dihydrofolate + NADPH + H(+) [RHEA:15009]

Not placed at a step:
Other members. Genes: folK (DDZ16_13520, A0A2U2B6T7), folK (DDZ16_05620, A0A2U2BBG1)
